# Aminoacyl-tRNA biosynthesis - Dyella thailandensis
KEGG pathway dtd00970
Organism: Dyella thailandensis (Prokaryotes > Bacteria > other Gammaproteobacteria > Dyella)
The steps and any description are KEGG's general ones. This genome's genes are matched to them by orthology.
Only part of this genome's gene assignments is listed here.
Class: Genetic Information Processing > Translation

[Reactions]
* L-Tyrosine => L-Tyrosyl-tRNA(Tyr). ATP + L-Tyrosine + tRNA(Tyr) <=> AMP + Diphosphate + L-Tyrosyl-tRNA(Tyr) (R02918, EC 6.1.1.1). Catalysed by tyrosyl-tRNA synthetase: tyrS (ACQVBX_15415).
* L-Asparagine => L-Asparaginyl-tRNA(Asn). ATP + L-Asparagine + tRNA(Asn) <=> AMP + Diphosphate + L-Asparaginyl-tRNA(Asn) (R03648, EC 6.1.1.22). Catalysed by asparaginyl-tRNA synthetase: asnS (ACQVBX_02280).
* Glycine => Glycyl-tRNA(Gly). ATP + Glycine + tRNA(Gly) <=> AMP + Diphosphate + Glycyl-tRNA(Gly) (R03654, EC 6.1.1.14). Catalysed by glycyl-tRNA synthetase alpha chain: glyQ (ACQVBX_15465).
* L-Glutamate => L-Glutamyl-tRNA(Glu). tRNA(Glu) + L-Glutamate + ATP <=> L-Glutamyl-tRNA(Glu) + Diphosphate + AMP (R05578, EC 6.1.1.17). Catalysed by glutamyl-tRNA synthetase: gltX (ACQVBX_08670).

[Other genes on the map]
* ACQVBX_10235: tRNA-Trp [K14235]
